Organism: Ziziphus jujuba
Source: PlantRegMap
Method: promoter motif matches that lie in conserved elements or pass the FunTFBS conservation filter

Targets with a functional binding site (FunTFBS) (33):
LOC107404717, LOC107411099, LOC107411932, LOC107412317, LOC107413024, LOC107414403, LOC107415452, LOC107416853, LOC107418041, LOC107419431, LOC107420693, LOC107421097, LOC107422581, LOC107422596, LOC107423113, LOC107423233, LOC107424218, LOC107425903, LOC107425989, LOC107428950, LOC107429707, LOC107429846, LOC107429883, LOC107429894, LOC107430006,
LOC107430252, LOC107430757, LOC107431671, LOC107431761, LOC107432943, LOC107433786, LOC107433930, LOC107435997

Targets with a motif in a conserved element (147):
LOC107403470, LOC107422831, LOC107404783, LOC107431830, LOC107411193, LOC107413159, LOC107405310, TRNAT-UGU, LOC107433738, LOC107426796, LOC107430570, LOC107406277, LOC107425162, LOC107403388, LOC107409090, LOC107423457, LOC107433002, LOC107414521, LOC107428837, LOC107418022, LOC107414024, LOC107407166, LOC107434077, LOC107431163, LOC107414045,
LOC107429033, LOC107435098, LOC107404180, LOC107421189, LOC107405618, LOC107405536, LOC107426740, LOC107405698, LOC107414717, TRNAR-CCG, LOC107424124, LOC107427211, LOC107416015, LOC107422879, LOC107408802, LOC107428678, LOC107405435, LOC107421422, LOC107413532, LOC107424505, LOC107421275, LOC107423398, LOC107431746, LOC107420002, LOC107412857,
LOC107411553, LOC107433374, LOC107411481, LOC107427772, LOC107418352, LOC107420418, LOC107403540, TRNAS-AGA, LOC107434670, LOC107409998, LOC107405398, LOC107434185, TRNAQ-UUG, LOC107404102, LOC107419981, LOC107404675, LOC107414387, LOC107420289, LOC107425824, LOC107432516, LOC107412963, LOC107403991, LOC107411783, LOC107432959, LOC107424796,
LOC107424754, LOC107420276, LOC107416767, LOC107428687, LOC107434615, LOC107432832, LOC107429275, LOC107432154, LOC107428373, LOC107414010, LOC107412855, LOC107415380, LOC107413524, LOC107410242, LOC107417370, LOC107421172, LOC107429854, LOC107412647, LOC107414244, LOC107420720, LOC107414172, LOC107421124, LOC107433174, TRNAC-ACA, LOC107426571,
LOC107425537, LOC107420462, LOC107413533, LOC107417160, LOC107410562, LOC107423909, LOC107404624, LOC107426448, LOC107432128, LOC107430609, LOC107434250, LOC107421293, LOC107432195, TRNAR-ACG, LOC107420521, LOC107433638, LOC107420386, LOC107431559, LOC107414266, LOC107432343, LOC107405510, LOC107422794, LOC107416268, LOC107428023, LOC107419283,
LOC107426414, LOC107429935, LOC107430571, LOC107432669, LOC107403537, LOC107420964, LOC107411546, LOC107419941, LOC107405487, LOC107434937, LOC107421080, LOC107405690, LOC107415050, LOC107417809, LOC107429448, LOC107430094, LOC107424170, LOC107425705, LOC107432301, LOC107433122, LOC107426584, LOC107432189

Regulon: LOC107407281 targets
Product: transcription factor bHLH78
